AGORA2 Eggerthella lenta C592: Ubiquinone and other terpenoid-quinone biosynthesis
Organism: Eggerthella lenta C592
24 reactions and 10 genes.

1. Chorismate pyruvate lyase (CHRPL), EC 4.1.3.40
   chorismate => 4-hydroxybenzoate + Pyruvate  (cytosol)

2. Hydroxybenzoate octaprenyltransferase (HBZOPT), EC 2.5.1.39
   4-hydroxybenzoate + all-trans-Octaprenyl diphosphate => 3-Octaprenyl-4-hydroxybenzoate + Diphosphate  (cytosol)

3. Octaprenyl-hydroxybenzoate decarboxylase (OPHBDC), EC 4.1.1.-
   3-Octaprenyl-4-hydroxybenzoate + proton => 2-Octaprenylphenol + Carbon dioxide  (cytosol)

4. 2-Octaprenylphenol hydroxylase (anaerobic) (OPHHX3)
   2-Octaprenylphenol + 2 ATP + 3 Water + Nicotinamide adenine dinucleotide => 2-Octaprenyl-6-hydroxyphenol + 2 ADP + 3 proton + Nicotinamide adenine dinucleotide - reduced + 2 hydrogenphosphate  (cytosol)

5. 2-octaprenyl-6-hydroxyphenol methylase (OHPHM), EC 2.1.1.222, 2.1.1.64
   2-Octaprenyl-6-hydroxyphenol + S-Adenosyl-L-methionine => 2-Octaprenyl-6-methoxyphenol + S-Adenosyl-L-homocysteine + proton  (cytosol)

6. 2-octaprenyl-6-methoxyphenol hydroxylase (anaerobic) (OMPHHX3), EC 1.14.13.-
   2-Octaprenyl-6-methoxyphenol + 2 ATP + 3 Water + Nicotinamide adenine dinucleotide => 2-Octaprenyl-6-methoxy-1,4-benzoquinol + 2 ADP + 3 proton + Nicotinamide adenine dinucleotide - reduced + 2 hydrogenphosphate  (cytosol)

7. 2-Octaprenyl-6-methoxy-benzoquinol methylase (OMBZLM), EC 2.1.1.201
   2-Octaprenyl-6-methoxy-1,4-benzoquinol + S-Adenosyl-L-methionine => 2-Octaprenyl-3-methyl-6-methoxy- 1,4-benzoquinol + S-Adenosyl-L-homocysteine + proton  (cytosol)

8. 2-Octaprenyl-3-methyl-6-methoxy-1,4-benzoquinol hydroxylase (anaerobic) (OMMBLHX3), EC 1.14.13.-
   2-Octaprenyl-3-methyl-6-methoxy- 1,4-benzoquinol + 2 ATP + 3 Water + Nicotinamide adenine dinucleotide => 2-Octaprenyl-3-methyl-5-hydroxy-6-methoxy-1,4-benzoquinol + 2 ADP + 3 proton + Nicotinamide adenine dinucleotide - reduced + 2 hydrogenphosphate  (cytosol)

9. 3-Dimethylubiquinonol 3-methyltransferase (DMQMT), EC 2.1.1.64
   2-Octaprenyl-3-methyl-5-hydroxy-6-methoxy-1,4-benzoquinol + S-Adenosyl-L-methionine => S-Adenosyl-L-homocysteine + proton + Ubiquinol-8  (cytosol)

10. S-adenosylmethione,2-demthylmenaquinone methyltransferase (menaquinone 7) (AMMQT72)
   S-Adenosyl-L-homocysteine + Menaquinol 7 + Nicotinamide adenine dinucleotide phosphate => 2-Demethylmenaquinone 7 + S-Adenosyl-L-methionine + Nicotinamide adenine dinucleotide phosphate - reduced  (cytosol)

11. 1,4-dihydroxy-2-naphthoate polyprenyltransferase (DHNAOT7), EC 2.5.1.74
   2-Demethylmenaquinone 7 + Carbon dioxide + Nicotinamide adenine dinucleotide - reduced + Diphosphate => 1,4-Dihydroxy-2-naphthoate + all-trans-Heptaprenyl diphosphate + Nicotinamide adenine dinucleotide  (cytosol)

12. 1,4-dihydroxy-2-naphthoate octaprenyltransferase (DHNAOT)
   1,4-Dihydroxy-2-naphthoate + all-trans-Octaprenyl diphosphate => 2-Demethylmenaquinone 8 + Carbon dioxide + proton + Diphosphate  (cytosol)

13. S-adenosylmethione:2-demthylmenaquinone methyltransferase (menaquinone 8) (AMMQT8r)
   2-Demethylmenaquinone 8 + S-Adenosyl-L-methionine <=> S-Adenosyl-L-homocysteine + proton + Menaquinone 8  (cytosol)

14. 1,4-dihydroxy-2-naphthoate octaprenyltransferase (DHNAOT4), EC 2.5.1.74
   1,4-Dihydroxy-2-naphthoate + proton + all-trans-Octaprenyl diphosphate => 2-Demethylmenaquinol 8 + Carbon dioxide + Diphosphate  (cytosol)

15. S-adenosylmethione:2-demthylmenaquinole methyltransferase (menaquinone 8) (AMMQLT8), EC 2.1.1.163
   2-Demethylmenaquinol 8 + S-Adenosyl-L-methionine => S-Adenosyl-L-homocysteine + proton + Menaquinol 8  (cytosol)

16. 2 succinyl 6 hydroxy 2 4 cyclohexadiene 1 carboxylate synthase (2S6HCC), EC 4.2.99.20, 2.2.1.9
   2-Oxoglutarate + proton + Isochorismate <=> 2-Succinyl-6-hydroxy-2,4-cyclohexadiene-1-carboxylate + Carbon dioxide + Pyruvate  (cytosol)

17. O-succinylbenzoate-CoA synthase (SUCBZS), EC 4.2.1.-
   2-Succinyl-6-hydroxy-2,4-cyclohexadiene-1-carboxylate => Water + o-Succinylbenzoate  (cytosol)

18. o-succinylbenzoate-CoA ligase (SUCBZL), EC 6.2.1.26
   ATP + Coenzyme A + o-Succinylbenzoate => AMP + Diphosphate + O-Succinylbenzoyl-CoA  (cytosol)
   Genes: Eggerthella_lenta_C592.CDS.287_CDS or Eggerthella_lenta_C592.CDS.287

19. 1,4-dihydroxy-2-naphthoyl-CoA synthase (DHNAS)
   proton + O-Succinylbenzoyl-CoA => 1,4-Dihydroxy-2-naphthoyl-CoA + Water  (cytosol)
   Genes: Eggerthella_lenta_C592.CDS.286 or Eggerthella_lenta_C592.CDS.286_CDS

20. 1,4-dihydroxy-2-naphthoyl-CoA hydrolase (NCOAH)
   1,4-Dihydroxy-2-naphthoyl-CoA + Water => Coenzyme A + 1,4-Dihydroxy-2-naphthoate + proton  (cytosol)

21. naphthoate synthase (NPHS), EC 4.1.3.36
   O-Succinylbenzoyl-CoA => Coenzyme A + 1,4-Dihydroxy-2-naphthoate  (cytosol)
   Genes: Eggerthella_lenta_C592.CDS.286_CDS or Eggerthella_lenta_C592.CDS.286

22. isochorismate synthase (ICHORS), EC 5.4.99.6
   chorismate <=> Isochorismate  (cytosol)
   Genes: (Eggerthella_lenta_C592.CDS.281_CDS or Eggerthella_lenta_C592.CDS.281) or (Eggerthella_lenta_C592.CDS.281_CDS or Eggerthella_lenta_C592.CDS.281) or (Eggerthella_lenta_C592.CDS.281_CDS or Eggerthella_lenta_C592.CDS.281)

23. 2-succinyl-5-enolpyruvyl-6-hydroxy-3-cyclohexene-1-carboxylic-acid synthase (SEPHCHS), EC 2.2.1.9
   2-Oxoglutarate + proton + Isochorismate => 2-Succinyl-5-enolpyruvyl-6-hydroxy-3-cyclohexene-1-carboxylate + Carbon dioxide  (cytosol)
   Genes: Eggerthella_lenta_C592.CDS.282 or Eggerthella_lenta_C592.CDS.282_CDS

24. 2-succinyl-6-hydroxy-2,4-cyclohexadiene-1-carboxylate synthase (SHCHCS3), EC 4.2.99.20
   2-Succinyl-5-enolpyruvyl-6-hydroxy-3-cyclohexene-1-carboxylate => 2-Succinyl-6-hydroxy-2,4-cyclohexadiene-1-carboxylate + Pyruvate  (cytosol)
   Genes: Eggerthella_lenta_C592.CDS.283 or Eggerthella_lenta_C592.CDS.283_CDS